Threonine biosynthesis in Serinicoccus hydrothermalis JLT9

Genome GCF_001685415.1 (Actinomycetota); 3 of 3 orthologous groups present.

- ThrB, Homoserine kinase (COG0083; EC 2.7.1.39): SGUI_RS05955 (WP_066637496.1, 316 aa)
  L-homoserine + ATP = O-phospho-L-homoserine + ADP + H(+)
- SrkA, Homoserine kinase (COG2334; EC 2.7.1.39): SGUI_RS11115 (WP_066640069.1, 332 aa), SGUI_RS12465 (WP_066640791.1, 797 aa)
  L-homoserine + ATP = O-phospho-L-homoserine + ADP + H(+)
- ThrC, Threonine synthase (COG0498; EC 4.2.3.1): SGUI_RS05960 (WP_066637498.1, 364 aa)
  O-phospho-L-homoserine + H2O = L-threonine + phosphate
